# Protein translocation > nucleus > nucleocytoplasmic transport > Ran-activation accessory protein (RanBP1)

Organism: Brassica napus
Source: MapMan bin assignment (PLAZA 5.0)

Genes assigned to this bin (8):
A03p16760, A08p35740, A09p66600, A10p05660, C03p19720, C05p05210, C08p02930, C08p50780

Identifier: 23.5.1.5
Parent bin: Protein translocation > nucleus > nucleocytoplasmic transport
